A KEGG organism pathway
Organism: Corynebacterium massiliense (Prokaryotes > Bacteria > Actinomycetota > Corynebacterium)
The steps and any description are KEGG's general ones. This genome's genes are matched to them by orthology.

Reaction sequence 1 (genes listed for only part of it)
1. GTP => Formamidopyrimidine nucleoside triphosphate. GTP + H2O <=> Formamidopyrimidine nucleoside triphosphate (R00428, EC 3.5.4.16). Catalysed by GTP cyclohydrolase IA: folE (CMASS_09085).
2. Formamidopyrimidine nucleoside triphosphate => 2,5-Diaminopyrimidine nucleoside triphosphate. Formamidopyrimidine nucleoside triphosphate + H2O <=> 2,5-Diaminopyrimidine nucleoside triphosphate + Formate (R05046, EC 3.5.4.16). Catalysed by GTP cyclohydrolase IA: folE.
3. 2,5-Diaminopyrimidine nucleoside triphosphate <=> 2,5-Diamino-6-(5'-triphosphoryl-3',4'-trihydroxy-2'-oxopentyl)-amino-4-oxopyrimidine (R05048, EC 3.5.4.16). Catalysed by GTP cyclohydrolase IA: folE.
4. 2,5-Diamino-6-(5'-triphosphoryl-3',4'-trihydroxy-2'-oxopentyl)-amino-4-oxopyrimidine => 7,8-Dihydroneopterin 3'-triphosphate. 7,8-Dihydroneopterin 3'-triphosphate + H2O <=> 2,5-Diamino-6-(5'-triphosphoryl-3',4'-trihydroxy-2'-oxopentyl)-amino-4-oxopyrimidine (R04639, EC 3.5.4.16). Catalysed by GTP cyclohydrolase IA: folE.
5. 7,8-Dihydroneopterin 3'-triphosphate => Dihydroneopterin phosphate. Reaction R04638. No gene is listed for this step.
6. Dihydroneopterin phosphate => 7,8-Dihydroneopterin. Reaction R04621. No gene is listed for this step.
* Alternative to steps 5-6: 7,8-Dihydroneopterin 3'-triphosphate => 7,8-Dihydroneopterin. 7,8-Dihydroneopterin 3'-triphosphate + 3 H2O <=> 7,8-Dihydroneopterin + 3 Orthophosphate (R04620, EC 3.1.3.1). Catalysed by alkaline phosphatase: phoA (CMASS_08990); alkaline phosphatase D: phoD1 (CMASS_00360), phoD2 (CMASS_00545), pld (CMASS_07530).
7. 7,8-Dihydroneopterin => 6-(Hydroxymethyl)-7,8-dihydropterin. 7,8-Dihydroneopterin <=> Glycolaldehyde + 6-(Hydroxymethyl)-7,8-dihydropterin (R03504, EC 4.1.2.25). Catalysed by 7,8-dihydroneopterin aldolase/epimerase/oxygenase: folB (CMASS_09075).
8. 6-(Hydroxymethyl)-7,8-dihydropterin => 6-Hydroxymethyl-7,8-dihydropterin diphosphate. ATP + 6-(Hydroxymethyl)-7,8-dihydropterin <=> AMP + 6-Hydroxymethyl-7,8-dihydropterin diphosphate (R03503, EC 2.7.6.3). Catalysed by 2-amino-4-hydroxy-6-hydroxymethyldihydropteridine diphosphokinase: folK (CMASS_09070).
9. From the product of step 7: 6-(Hydroxymethyl)-7,8-dihydropterin => Dihydropteroate. 6-(Hydroxymethyl)-7,8-dihydropterin + 4-Aminobenzoate <=> Dihydropteroate + H2O (R03066, EC 2.5.1.15). Catalysed by dihydropteroate synthase: folP1 (CMASS_04070), folP2 (CMASS_09080).
10. From the product of step 8: 6-Hydroxymethyl-7,8-dihydropterin diphosphate => Dihydropteroate. 6-Hydroxymethyl-7,8-dihydropterin diphosphate + 4-Aminobenzoate <=> Diphosphate + Dihydropteroate (R03067, EC 2.5.1.15). Catalysed by dihydropteroate synthase: folP1, folP2.
11. Dihydropteroate => Dihydrofolate. ATP + Dihydropteroate + L-Glutamate <=> ADP + Orthophosphate + Dihydrofolate (R02237, EC 6.3.2.12, 6.3.2.17). Catalysed by dihydrofolate synthase / folylpolyglutamate synthase: fgs (CMASS_07935).
12. Dihydrofolate <=> Tetrahydrofolate. Tetrahydrofolate + NAD+ <=> Dihydrofolate + NADH + H+ (R00936, EC 1.5.1.3). Catalysed by dihydrofolate reductase: folA (CMASS_03180). Alternatively: Tetrahydrofolate + NADP+ <=> Dihydrofolate + NADPH + H+ (R00939, EC 1.5.1.3). Catalysed by dihydrofolate reductase: folA.

Reaction sequence 2 (genes listed for only part of it)
1. GTP => (8S)-3',8-Cyclo-7,8-dihydroguanosine 5'-triphosphate. GTP + S-Adenosyl-L-methionine + Reduced acceptor <=> (8S)-3',8-Cyclo-7,8-dihydroguanosine 5'-triphosphate + 5'-Deoxyadenosine + L-Methionine + Acceptor (R09394, EC 4.1.99.22). Catalysed by GTP 3',8-cyclase: moaA (CMASS_04385).
2. (8S)-3',8-Cyclo-7,8-dihydroguanosine 5'-triphosphate => Precursor Z. (8S)-3',8-Cyclo-7,8-dihydroguanosine 5'-triphosphate + H2O <=> Precursor Z + Diphosphate (R11372, EC 4.6.1.17). Catalysed by cyclic pyranopterin monophosphate synthase: moaC2 (CMASS_04375).
3. Precursor Z => Molybdopterin. Precursor Z + 2 Thiocarboxy-[sulfur-carrier protein] <=> Molybdopterin + 2 Sulfur-carrier protein (R09395, EC 2.8.1.12). Catalysed by molybdopterin synthase catalytic subunit: moaE1 (CMASS_00590).
4. Molybdopterin => Adenylated molybdopterin. Reaction R09726. No gene is listed for this step.
5. Adenylated molybdopterin => Molybdoenzyme molybdenum cofactor. Adenylated molybdopterin + Molybdate <=> Molybdoenzyme molybdenum cofactor + AMP + H2O (R09735, EC 2.10.1.1). Catalysed by molybdopterin molybdotransferase: moeA1 (CMASS_00600), moeA2 (CMASS_03330), moeA3 (CMASS_04380).

Further reactions
* GTP => 2,5-Diamino-6-(5-phospho-D-ribosylamino)pyrimidin-4(3H)-one. GTP + 4 H2O <=> Formate + 2,5-Diamino-6-(5-phospho-D-ribosylamino)pyrimidin-4(3H)-one + 2 Orthophosphate (R00425, EC 3.5.4.25). Catalysed by 3,4-dihydroxy 2-butanone 4-phosphate synthase / GTP cyclohydrolase II: ribBA (CMASS_05660).
* 7,8-Dihydroneopterin => 7,8-Dihydroxanthopterin. 7,8-Dihydroneopterin + Oxygen <=> 7,8-Dihydroxanthopterin + Formate + Glycolaldehyde (R11037, EC 1.13.11.81). Catalysed by 7,8-dihydroneopterin aldolase/epimerase/oxygenase: folB.
* 7,8-Dihydroneopterin <=> 7,8-Dihydromonapterin (R11073, EC 5.1.99.8). Catalysed by 7,8-dihydroneopterin aldolase/epimerase/oxygenase: folB.
* Dihydrofolate <=> Folate. Dihydrofolate + NAD+ <=> Folate + NADH + H+ (R02235, EC 1.5.1.3). Catalysed by dihydrofolate reductase: folA.
* Folate => Tetrahydrofolate. Tetrahydrofolate + 2 NAD+ <=> Folate + 2 NADH + 2 H+ (R00937, EC 1.5.1.3). Catalysed by dihydrofolate reductase: folA.
* Tetrahydrofolate <=> THF-L-glutamate. ATP + Tetrahydrofolate + L-Glutamate <=> ADP + Orthophosphate + THF-L-glutamate (R00942, EC 6.3.2.17). Catalysed by dihydrofolate synthase / folylpolyglutamate synthase: fgs.
* Folate => Tetrahydrofolate. Tetrahydrofolate + 2 NADP+ <=> Folate + 2 NADPH + 2 H+ (R00940, EC 1.5.1.3). Catalysed by dihydrofolate reductase: folA.
* Dihydrofolate <=> Folate. Dihydrofolate + NADP+ <=> Folate + NADPH + H+ (R02236, EC 1.5.1.3). Catalysed by dihydrofolate reductase: folA.
* 7,8-Dihydrobiopterin => Tetrahydrobiopterin. Tetrahydrobiopterin + NADP+ <=> 7,8-Dihydrobiopterin + NADPH + H+ (R11765, EC 1.5.1.3). Catalysed by dihydrofolate reductase: folA.
* Chorismate => 4-Amino-4-deoxychorismate. Chorismate + L-Glutamine <=> 4-Amino-4-deoxychorismate + L-Glutamate (R01716, EC 2.6.1.85). Catalysed by para-aminobenzoate synthetase: pabB (CMASS_03760).
* THF-polyglutamate <=> THF-polyglutamate. ATP + THF-polyglutamate(n) + L-Glutamate <=> ADP + Orthophosphate + THF-polyglutamate(n+1) (R04241, EC 6.3.2.17). Catalysed by dihydrofolate synthase / folylpolyglutamate synthase: fgs.

The pathway described above: Folate biosynthesis - Corynebacterium massiliense
KEGG pathway cmas00790
Class: Metabolism > Metabolism of cofactors and vitamins

Modules complete in this genome
* Tetrahydrofolate biosynthesis, GTP => THF (M00126)
